One subsystem of EMBL GEMs Anaeroarcus burkinensis DSM 6283, a genome-scale metabolic model of Anaeroarcus burkinensis DSM 6283: 12 reactions and 10 genes.
The model file names no subsystems; reactions are grouped by the subsystem or pathway that their identifiers have in BiGG, VMH, KEGG or MetaCyc, so a group may be only a fragment of its pathway.

1. Alkaline phosphatase  Dihydroneopterin, EC 3.1.3.1
   2-Amino-4-hydroxy-6-(erythro-1,2,3-trihydroxypropyl)dihydropteridine triphosphate + 3 H2O => Dihydroneopterin + 2 H+ + 3 Phosphate  (cytosol)
   Genes: WP_027937463.1 or WP_027937668.1

2. Formate-tetrahydrofolate ligase, EC 6.3.4.3
   ATP + Formate + 5,6,7,8-Tetrahydrofolate => 10-Formyltetrahydrofolate + ADP + Phosphate  (cytosol)
   Genes: WP_027937346.1 or WP_027937347.1

3. Methenyltetrahydrofolate cyclohydrolase, EC 3.5.4.9
   H2O + 5,10-Methenyltetrahydrofolate <=> 10-Formyltetrahydrofolate + H+  (cytosol)
   Genes: WP_027937346.1 or WP_027937347.1

4. Glycolaldehyde dehydrogenase, EC 1.2.1.21
   Glycolaldehyde + H2O + NAD+ => Glycolate + 2 H+ + NADH  (cytosol)
   Genes: WP_027937287.1

5. Glycine Cleavage System, EC 2.1.2.10
   Glycine + NAD+ + 5,6,7,8-Tetrahydrofolate => CO2 + 5,10-Methylenetetrahydrofolate + NADH + Ammonium  (cytosol)
   Genes: WP_026319325.1

6. Methylenetetrahydrofolate dehydrogenase (NADP), EC 1.5.1.5
   5,10-Methylenetetrahydrofolate + NADP+ <=> 5,10-Methenyltetrahydrofolate + NADPH  (cytosol)
   Genes: WP_027937346.1

7. Methylenetetrahydrofolate dehydrogenase  NAD, EC 1.5.1.15
   5,10-Methylenetetrahydrofolate + NAD+ => 5,10-Methenyltetrahydrofolate + NADH  (cytosol)
   Genes: WP_027937346.1

8. 5,10-methylenetetrahydrofolate reductase (NADH), EC 1.5.1.20
   2 H+ + 5,10-Methylenetetrahydrofolate + NADH => 5-Methyltetrahydrofolate + NAD+  (cytosol)
   Genes: WP_027937675.1

9. 5,10-methylenetetrahydrofolate reductase (NADH), EC 1.5.1.20
   H+ + 5,10-Methylenetetrahydrofolate + NADH => 5-Methyltetrahydrofolate + NAD+  (cytosol)
   Genes: WP_027937675.1

10. 5 10 methylenetetrahydrofolatereductase  NADPH, EC 1.5.1.20
   2 H+ + 5,10-Methylenetetrahydrofolate + NADPH => 5-Methyltetrahydrofolate + NADP+  (cytosol)
   Genes: WP_027937675.1

11. 2-amino-4-hydroxy-6-hydroxymethyldihydropteridine diphosphokinase
   ATP + 2 Amino 4 hydroxy 6 hydroxymethyl 7 8 dihydropteridine => AMP + H+ + 2 Amino 4 hydroxy 6 hydroxymethyl 7 8 dihydropteridine diphosphate  (cytosol)
   Genes: WP_018704262.1 or WP_026319552.1

12. Dihydropteroate synthase, EC 2.5.1.15
   4-Aminobenzoate + 2 Amino 4 hydroxy 6 hydroxymethyl 7 8 dihydropteridine diphosphate => Dihydropteroate + Diphosphate  (cytosol)
   Genes: WP_027937590.1

Genes: WP_027937463.1, WP_027937668.1, WP_027937590.1, WP_027937346.1, WP_027937347.1, WP_027937287.1, WP_026319325.1, WP_018704262.1, WP_026319552.1, WP_027937675.1

Subsystem: Folate Metabolism